Polyprenyl Metabolism in Streptomyces monomycini NRRL B 24309
Subsystem of EMBL GEMs Streptomyces monomycini NRRL B 24309, a genome-scale metabolic model of Streptomyces monomycini NRRL B 24309. It holds 4 reactions and 1 gene.
The model file names no subsystems; reactions are grouped by the subsystem or pathway that their identifiers have in BiGG, VMH, KEGG or MetaCyc, so a group may be only a fragment of its pathway.

1. DCPDPS
   Farnesyl diphosphate + 7 Isopentenyl diphosphate → 7 Diphosphate + (E,E,E,E,E,E,E,Z,Z) Decaprenyl diphosphate  (cytosol)

2. UDPDPS2
   Isopentenyl diphosphate + (E,E,E,E,E,E,E,Z,Z) Decaprenyl diphosphate → Diphosphate + Undecaprenyl diphosphate  (cytosol)
   Genes: WP_030021955.1

3. Decaprenyl synthase, EC 2.5.1.91
   Farnesyl diphosphate + 7 Isopentenyl diphosphate → 7 Diphosphate + All trans Decaprenyl diphosphate  (cytosol)

4. Undecaprenyl-diphosphate synthase
   Isopentenyl diphosphate + All trans Decaprenyl diphosphate → Diphosphate + Undecaprenyl diphosphate  (cytosol)
   Genes: WP_030021955.1